Organism: Pseudidiomarina aestuarii. Proteins placed by automatic annotation (unreviewed entries).

Sub-pathway: lipid IV(A) from (3R)-3-hydroxytetradecanoyl-[acyl-carrier-protein] and UDP-N-acetyl-alpha-D-glucosamine
Step 1 of 6: acyl-[acyl-carrier-protein]--UDP-N-acetylglucosamine O-acyltransferase (EC 2.3.1.129). Genes: lpxA (CWE22_03220, A0A7Z6ZTU2)
  a (3R)-hydroxyacyl-[ACP] + UDP-N-acetyl-alpha-D-glucosamine = a UDP-3-O-[(3R)-3-hydroxyacyl]-N-acetyl-alpha-D-glucosamine + holo-[ACP] [RHEA:67812]
Step 2 of 6: UDP-3-O-acyl-N-acetylglucosamine deacetylase (EC 3.5.1.108). Genes: lpxC (CWE22_06325, A0A7Z7EU41)
  a UDP-3-O-[(3R)-3-hydroxyacyl]-N-acetyl-alpha-D-glucosamine + H2O = a UDP-3-O-[(3R)-3-hydroxyacyl]-alpha-D-glucosamine + acetate [RHEA:67816]
Step 4 of 6: UDP-2,3-diacylglucosamine diphosphatase (EC 3.6.1.54). Genes: lpxH (CWE22_04810, A0A7Z6ZU80)
  UDP-2-N,3-O-bis[(3R)-3-hydroxytetradecanoyl]-alpha-D-glucosamine + H2O = 2-N,3-O-bis[(3R)-3-hydroxytetradecanoyl]-alpha-D-glucosaminyl 1-phosphate + UMP + 2 H(+) [RHEA:25213]
Step 6 of 6: tetraacyldisaccharide 4'-kinase (EC 2.7.1.130). Genes: lpxK (CWE22_01160, A0A7Z7ET97)
  a lipid A disaccharide + ATP = a lipid IVA + ADP + H(+) [RHEA:67840]

Pathway: lipid IV(A) biosynthesis (glycolipid biosynthesis) in Pseudidiomarina aestuarii.
